# Lipid metabolism > lipid degradation > phospholipase activities > phospholipase A1 activities

Organism: Trochodendron aralioides
Source: MapMan bin assignment (PLAZA 5.0)

Lipid metabolism > lipid degradation > phospholipase activities > phospholipase A1 activities > phospholipase A1 (PC-PLA1) (19):
TAR362G0470, TAR365G1040, TAR623G1154, TAR624G0370, TAR624G0754, TAR626G0881, TAR626G1030, TAR627G0670, TAR627G0691, TAR627G0961, TAR629G0809, TAR629G2515, TAR629G3506, TAR629G3509, TAR633G2619, TAR636G1080, TAR636G1419, TAR636G1768, TAR636G2280

Lipid metabolism > lipid degradation > phospholipase activities > phospholipase A1 activities > phospholipase A1 (PA-PLA1) (2):
- TAR383G0434
- TAR625G0099

Lipid metabolism > lipid degradation > phospholipase activities > phospholipase A1 activities > phosphatidylglycerol lipase (PLIP1) (5):
TAR636G2954 TAR633G2626 TAR633G1913 TAR629G3321 TAR362G0806

Identifier: 5.7.2.1
Parent bin: Lipid metabolism > lipid degradation > phospholipase activities
Child terms with annotated genes: Lipid metabolism > lipid degradation > phospholipase activities > phospholipase A1 activities > phospholipase A1 (PC-PLA1) (19); Lipid metabolism > lipid degradation > phospholipase activities > phospholipase A1 activities > phospholipase A1 (PA-PLA1) (2); Lipid metabolism > lipid degradation > phospholipase activities > phospholipase A1 activities > phosphatidylglycerol lipase (PLIP1) (5)
